Organism: Brassica oleracea
Source: MapMan bin assignment (PLAZA 5.0)

P-coumaroyl-CoA biosynthesis (25):
BolC3t14389H, BolC3t14391H, BolC3t15291H, BolC3t17440H, BolC4t22135H, BolC4t22683H, BolC4t23544H, BolC4t25539H, BolC4t26629H, BolC4t27444H, BolC4t27445H, BolC4t28059H, BolC5t30119H, BolC5t32974H, BolC5t32977H, BolC5t34439H, BolC6t36097H, BolC6t36477H, BolC6t36782H, BolC6t37294H, BolC6t38989H, BolC6t40422H, BolC8t50456H, BolC8t51098H, BolC8t52029H

Flavonoid biosynthesis (53):
BolC1t00454H, BolC1t00455H, BolC1t00456H, BolC1t01672H, BolC1t03847H, BolC2t06253H, BolC2t06596H, BolC2t06788H, BolC2t07235H, BolC2t08282H, BolC2t11734H, BolC2t11740H, BolC2t11756H, BolC2t12074H, BolC2t12354H, BolC3t13229H, BolC3t14552H, BolC3t17930H, BolC3t18538H, BolC3t18539H, BolC3t20890H, BolC3t20891H, BolC3t20892H, BolC3t21316H, BolC4t24310H,
BolC4t27741H, BolC4t27819H, BolC5t30967H, BolC6t35373H, BolC6t35756H, BolC6t35757H, BolC6t37453H, BolC6t38491H, BolC7t41252H, BolC7t44844H, BolC7t45140H, BolC7t45718H, BolC7t46557H, BolC8t46883H, BolC8t46951H, BolC8t47060H, BolC8t47818H, BolC8t49953H, BolC8t50265H, BolC8t50659H, BolC8t50661H, BolC9t53081H, BolC9t53856H, BolC9t55434H, BolC9t59153H,
BolC9t59578H, BolC9t59639H, BolC9t59906H

Coumarin biosynthesis (1):
BolC5t31484H

MapMan bin: Secondary metabolism > phenolics
Identifier: 9.2
Parent bin: Secondary metabolism
Child terms with annotated genes: Secondary metabolism > phenolics > p-coumaroyl-CoA biosynthesis (25); Secondary metabolism > phenolics > flavonoid biosynthesis (53); Secondary metabolism > phenolics > coumarin biosynthesis (1)
